EMBL GEMs Sediminimonas qiaohouensis DSM 21189: Transport, extracellular
Organism: Sediminimonas qiaohouensis DSM 21189
17 reactions and 9 genes.
The model file names no subsystems; reactions are grouped by the subsystem or pathway that their identifiers have in BiGG, VMH, KEGG or MetaCyc, so a group may be only a fragment of its pathway.

reaction | equation | compartment | EC | gene rule | PMID
Acetaldehyde reversible transport | Acetaldehyde [extracellular space] <=> Acetaldehyde [cytosol] | several | - | none (spontaneous) | -
L arganine reversible transport via proton symport | L-Arginine [extracellular space] + H+ [extracellular space] => L-Arginine [cytosol] + H+ [cytosol] | several | - | WP_026756222.1 | -
ARGtiDF | L-Arginine [extracellular space] <=> L-Arginine [cytosol] | several | - | WP_026756222.1 | -
Citrate transport via succinate antiport | Succinate [cytosol] + Citrate [extracellular space] => Citrate [cytosol] + Succinate [extracellular space] | several | - | - | -
CO2 transporter via diffusion | CO2 [extracellular space] <=> CO2 [cytosol] | several | - | none (spontaneous) | -
Ethanolamine transport via diffusion  extracellular | Ethanolamine [extracellular space] <=> Ethanolamine [cytosol] | several | - | - | -
H2O transport via diffusion | H2O [extracellular space] <=> H2O [cytosol] | several | - | none (spontaneous) | -
H2St | Hydrogen sulfide [extracellular space] <=> Hydrogen sulfide [cytosol] | several | - | none (spontaneous) | -
LYStiDF | L-Lysine [extracellular space] <=> L-Lysine [cytosol] | several | - | WP_026756222.1 | -
Sodium proton antiporter  HNA is 11 | Sodium [cytosol] + H+ [extracellular space] => H+ [cytosol] + Sodium [extracellular space] | several | - | WP_026756737.1 or WP_026756738.1 or WP_026756740.1 or WP_051202727.1 | -
Ammonia reversible transport | Ammonium [extracellular space] <=> Ammonium [cytosol] | several | - | WP_026756977.1 (can also be spontaneous) | -
O2 transport  diffusion | O2 [extracellular space] <=> O2 [cytosol] | several | - | none (spontaneous) | -
Ornithine transport via diffusion | Ornithine [extracellular space] <=> Ornithine [cytosol] | several | - | WP_026756222.1 | -
Phosphate reversible transport via symport | H+ [extracellular space] + Phosphate [extracellular space] <=> H+ [cytosol] + Phosphate [cytosol] | several | - | WP_026756440.1 | -
L proline reversible transport via proton symport | H+ [extracellular space] + L-Proline [extracellular space] <=> H+ [cytosol] + L-Proline [cytosol] | several | - | WP_051203040.1 | -
SO4t4 2 | 2 Sodium [extracellular space] + Sulfate [extracellular space] => 2 Sodium [cytosol] + Sulfate [cytosol] | several | - | WP_026759023.1 | -
Spermidine transport out via proton antiport | Spermidine [cytosol] + H+ [extracellular space] => H+ [cytosol] + Spermidine [extracellular space] | several | - | - | -

Genes: WP_026756222.1, WP_026756737.1, WP_026756738.1, WP_026756740.1, WP_051202727.1, WP_026756977.1, WP_026756440.1, WP_051203040.1, WP_026759023.1